One subsystem of Roseitalea-porphyridii (paromita98/RECONSTRUCTION-OF-GENOME-SCALE-METABOLIC-MODEL), a genome-scale metabolic model of Roseitalea porphyridii: 4 reactions and 12 genes.

1. Choline:(PQQ) 1-oxidoreductase, EC 1.1.99.1
   Choline + Pyrroloquinoline-quinone => Betaine aldehyde + PQQH2  (cytosol)
   Genes: NZ_CP036532_1_3282285_3280639

2. p-cumic alcohol:NAD+ oxidoreductase, EC 1.2.1.8
   H2O + Betaine aldehyde + NAD => 2 H+ + NADH + BET  (cytosol)
   Genes: NZ_CP036532_1_1265301_1263973 or NZ_CP036532_1_2038252_2039673 or NZ_CP036532_1_2249264_2247795 or NZ_CP036532_1_2386274_2384817 or NZ_CP036532_1_2904994_2906442 or NZ_CP036532_1_3247791_3246301 or NZ_CP036532_1_3282285_3280639 or NZ_CP036532_1_3283730_3282297 or NZ_CP036532_1_577735_579162 or NZ_CP036532_1_674109_675506 or NZ_CP036532_1_830646_829294 or NZ_CP036532_1_900495_899035
   KEGG R02565; MetaNetX MNXR96237

3. p-Cumic alcohol:NADP+ oxidoreductase, EC 1.2.1.8
   H2O + Betaine aldehyde + NADP <=> 2 H+ + NADPH + BET  (cytosol)
   Genes: NZ_CP036532_1_1265301_1263973 or NZ_CP036532_1_2038252_2039673 or NZ_CP036532_1_2249264_2247795 or NZ_CP036532_1_2386274_2384817 or NZ_CP036532_1_2904994_2906442 or NZ_CP036532_1_3247791_3246301 or NZ_CP036532_1_3282285_3280639 or NZ_CP036532_1_3283730_3282297 or NZ_CP036532_1_577735_579162 or NZ_CP036532_1_674109_675506 or NZ_CP036532_1_830646_829294 or NZ_CP036532_1_900495_899035
   KEGG R02566; MetaNetX MNXR96238

4. Choline 1-oxidoreductase, EC 1.1.99.1
   H2O + Betaine aldehyde + Pyrroloquinoline-quinone => H+ + BET + PQQH2  (cytosol)
   Genes: NZ_CP036532_1_3282285_3280639

Subsystem: glycine betaine biosynthesis I (Gram-negative bacteria)